Pathway: Ribosome - Xylophilus rhododendri
KEGG pathway xyk03010
Organism: Xylophilus rhododendri (Prokaryotes > Bacteria > Betaproteobacteria > Xylophilus)
Genes are placed on KEGG's reference pathway by orthology. The organism may not use every step.
Class: Genetic Information Processing > Translation

Genes:
* GT347_03225: 16S ribosomal RNA [K01977]
* GT347_07920: 16S ribosomal RNA [K01977]
* GT347_12200: 16S ribosomal RNA [K01977]
* GT347_03210: 23S ribosomal RNA [K01980]
* GT347_07905: 23S ribosomal RNA [K01980]
* GT347_12185: 23S ribosomal RNA [K01980]
* rrf (GT347_03205): 5S ribosomal RNA [K01985]
* rrf (GT347_07900): 5S ribosomal RNA [K01985]
* rrf (GT347_12180): 5S ribosomal RNA [K01985]
* rpsA (GT347_19390): 30S ribosomal protein S1 [K02945]
* rpsB (GT347_02660): 30S ribosomal protein S2 [K02967]
* rpsC (GT347_14465): 30S ribosomal protein S3 [K02982]
* rpsD (GT347_15290): 30S ribosomal protein S4 [K02986]
* rpsF (GT347_23765): 30S ribosomal protein S6 [K02990]
* rpsG (GT347_14415): 30S ribosomal protein S7 [K02992]
* rpsH (GT347_15240): 30S ribosomal protein S8 [K02994]
* rpsI (GT347_17480): 30S ribosomal protein S9 [K02996]
* rpsJ (GT347_14430): 30S ribosomal protein S10 [K02946]
* rpsK (GT347_15285): 30S ribosomal protein S11 [K02948]
* rpsL (GT347_14410): 30S ribosomal protein S12 [K02950]
* rpsM (GT347_15280): 30S ribosomal protein S13 [K02952]
* rpsN (GT347_15235): 30S ribosomal protein S14 [K02954]
* rpsO (GT347_26155): 30S ribosomal protein S15 [K02956]
* rpsP (GT347_21290): 30S ribosomal protein S16 [K02959]
* rpsQ (GT347_14480): 30S ribosomal protein S17 [K02961]
* rpsR (GT347_23775): 30S ribosomal protein S18 [K02963]
* rpsS (GT347_14455): 30S ribosomal protein S19 [K02965]
* rpsT (GT347_04835): 30S ribosomal protein S20 [K02968]
* rpsU (GT347_25985): 30S ribosomal protein S21 [K02970]
* rplA (GT347_11855): 50S ribosomal protein L1 [K02863]
* rplB (GT347_14450): 50S ribosomal protein L2 [K02886]
* rplC (GT347_14435): 50S ribosomal protein L3 [K02906]
* rplD (GT347_14440): 50S ribosomal protein L4 [K02926]
* rplE (GT347_15230): 50S ribosomal protein L5 [K02931]
* rplF (GT347_15245): 50S ribosomal protein L6 [K02933]
* GT347_23780: 50S ribosomal protein L9 [K02939]
* rplJ (GT347_11850): 50S ribosomal protein L10 [K02864]
* rplK (GT347_11860): 50S ribosomal protein L11 [K02867]
* rplL (GT347_11845): 50S ribosomal protein L7/L12 [K02935]
* rplM (GT347_17475): 50S ribosomal protein L13 [K02871]
* rplN (GT347_15220): 50S ribosomal protein L14 [K02874]
* rplO (GT347_15265): 50S ribosomal protein L15 [K02876]
* rplP (GT347_14470): 50S ribosomal protein L16 [K02878]
* rplQ (GT347_15300): 50S ribosomal protein L17 [K02879]
* rplR (GT347_15250): 50S ribosomal protein L18 [K02881]
* rplS (GT347_21305): 50S ribosomal protein L19 [K02884]
* rplT (GT347_24430): 50S ribosomal protein L20 [K02887]
* rplU (GT347_09105): 50S ribosomal protein L21 [K02888]
* rplV (GT347_14460): 50S ribosomal protein L22 [K02890]
* rplW (GT347_14445): 50S ribosomal protein L23 [K02892]
* rplX (GT347_15225): 50S ribosomal protein L24 [K02895]
* GT347_16490: 50S ribosomal protein L25/general stress protein Ctc [K02897]
* rpmA (GT347_09100): 50S ribosomal protein L27 [K02899]
* rpmB (GT347_21205): 50S ribosomal protein L28 [K02902]
* rpmC (GT347_14475): 50S ribosomal protein L29 [K02904]
* rpmD (GT347_15260): 50S ribosomal protein L30 [K02907]
* GT347_02455: type B 50S ribosomal protein L31 [K02909]
* rpmF (GT347_08595): 50S ribosomal protein L32 [K02911]
* rpmG (GT347_21200): 50S ribosomal protein L33 [K02913]
* rpmH (GT347_13000): 50S ribosomal protein L34 [K02914]
* rpmI (GT347_24425): 50S ribosomal protein L35 [K02916]
* rpmJ (GT347_15275): 50S ribosomal protein L36 [K02919]
